One subsystem of EMBL GEMs Sinosporangium album CPCC 201354, a genome-scale metabolic model of Sinosporangium album CPCC 201354: 126 reactions and 125 genes.
The model file names no subsystems; reactions are grouped by the subsystem or pathway that their identifiers have in BiGG, VMH, KEGG or MetaCyc, so a group may be only a fragment of its pathway.

- Chorismate + L-Glutamine -> 4-amino-4-deoxychorismate + L-Glutamate in the cytosol. 4-amino-4-deoxychorismate synthase (EC 2.6.1.85), encoded by WP_093170819.1 and WP_093172983.1.
- 4-amino-4-deoxychorismate -> 4-Aminobenzoate + H+ + Pyruvate in the cytosol. 4-aminobenzoate synthase (EC 4.1.3.38), no gene assigned.
- 4-Aminobenzoate + 6-hydroxymethyl-dihydropterin pyrophosphate -> Dihydropteroate + Diphosphate in the cytosol. Dihydropteroate synthase (EC 2.5.1.15), encoded by WP_093171905.1 or WP_093172765.1.
- ATP + Dihydropteroate + L-Glutamate -> ADP + 7,8-Dihydrofolate + H+ + Phosphate in the cytosol. Dihydrofolate synthase (EC 6.3.2.17), encoded by WP_093170285.1 or WP_093175150.1 or WP_093175153.1.
- 7,8-Dihydrofolate + H+ + NADPH <-> NADP+ + 5,6,7,8-Tetrahydrofolate in the cytosol. Dihydrofolate reductase (EC 1.5.1.3), no gene assigned.
- Glyceraldehyde 3-phosphate + H+ + Pyruvate -> CO2 + 1-deoxy-D-xylulose 5-phosphate in the cytosol. 1-deoxy-D-xylulose 5-phosphate synthase (EC 2.2.1.7), encoded by WP_093171326.1 or WP_093171385.1.
- 1-deoxy-D-xylulose 5-phosphate + H+ + NADPH -> 2-C-methyl-D-erythritol 4-phosphate + NADP+ in the cytosol. 1-deoxy-D-xylulose reductoisomerase (EC 1.1.1.267), encoded by WP_093167590.1.
- 2-C-methyl-D-erythritol 4-phosphate + CTP + H+ -> 4-(cytidine 5'-diphospho)-2-C-methyl-D-erythritol + Diphosphate in the cytosol. 2-C-methyl-D-erythritol 4-phosphate cytidylyltransferase (EC 2.7.7.60), encoded by WP_093169829.1.
- 4-(cytidine 5'-diphospho)-2-C-methyl-D-erythritol + ATP -> 2-phospho-4-(cytidine 5'-diphospho)-2-C-methyl-D-erythritol + ADP + H+ in the cytosol. 4-(cytidine 5'-diphospho)-2-C-methyl-D-erythritol kinase (EC 2.7.1.148), encoded by WP_093171062.1.
- 2-phospho-4-(cytidine 5'-diphospho)-2-C-methyl-D-erythritol -> 2-C-methyl-D-erythritol 2,4-cyclodiphosphate + CMP in the cytosol. 2-C-methyl-D-erythritol 2,4-cyclodiphosphate synthase (EC 4.6.1.12), encoded by WP_093175388.1.
- 2-C-methyl-D-erythritol 2,4-cyclodiphosphate + NADH -> 1-hydroxy-2-methyl-2-(E)-butenyl 4-diphosphate + H2O + NAD+ in the cytosol. 2C-methyl-D-erythritol 2,4 cyclodiphosphate dehydratase, encoded by WP_093167592.1.
- H+ + 1-hydroxy-2-methyl-2-(E)-butenyl 4-diphosphate + NADH -> Dimethylallyl diphosphate + H2O + NAD+ in the cytosol. 1-hydroxy-2-methyl-2-(E)-butenyl 4-diphosphate reductase (dmpp) (EC 1.17.1.2), encoded by WP_093170160.1 or WP_093170386.1 or WP_093171306.1.
- Dimethylallyl diphosphate + Isopentenyl diphosphate -> Geranyl diphosphate + Diphosphate in the cytosol. Dimethylallyltranstransferase (EC 2.5.1.1), encoded by WP_093169035.1 or WP_093170271.1 or WP_093171305.1.
- Geranyl diphosphate + Isopentenyl diphosphate -> Farnesyl diphosphate + Diphosphate in the cytosol. Geranyltranstransferase (EC 2.5.1.10), encoded by WP_093169035.1 or WP_093170271.1 or WP_093170368.1 or WP_093174232.1.
- Farnesyl diphosphate + 5 Isopentenyl diphosphate -> All-trans-Octaprenyl diphosphate + 5 Diphosphate in the cytosol. Octaprenyl pyrophosphate synthase (EC 2.5.1.90), encoded by WP_093168249.1 or WP_093169035.1.
- 1,4-Dihydroxy-2-naphthoate + All-trans-Octaprenyl diphosphate -> 2-Demethylmenaquinone 8 + CO2 + H+ + Diphosphate in the cytosol. 1,4-dihydroxy-2-naphthoate octaprenyltransferase, encoded by WP_093167669.1.
- 2-Demethylmenaquinone 8 + S-Adenosyl-L-methionine -> S-Adenosyl-L-homocysteine + H+ + Menaquinone 8 in the cytosol. S-adenosylmethione:2-demethylmenaquinone methyltransferase, encoded by WP_093170412.1.
- Isopentenyl diphosphate <-> Dimethylallyl diphosphate in the cytosol. Isopentenyl-diphosphate D-isomerase (EC 5.3.3.2), encoded by WP_093172418.1.
- H+ + 1-hydroxy-2-methyl-2-(E)-butenyl 4-diphosphate + NADH -> H2O + Isopentenyl diphosphate + NAD+ in the cytosol. 1-hydroxy-2-methyl-2-(E)-butenyl 4-diphosphate reductase (ipdp) (EC 1.17.1.2), encoded by WP_093170160.1 or WP_093170386.1 or WP_093171306.1.
- ATP + L-Cysteine + 1-deoxy-D-xylulose 5-phosphate + L-Tyrosine -> 4-Methyl-5-(2-phosphoethyl)-thiazole + L-Alanine + AMP + CO2 + H+ + H2O + Diphosphate + 4-Hydroxy-benzyl alcohol in the cytosol. Thiazole phosphate synthesis, encoded by WP_093170275.1 or WP_093170277.1 or (WP_093170291.1 and WP_093170489.1).
- 2-Methyl-4-amino-5-hydroxymethylpyrimidine diphosphate + 4-Methyl-5-(2-phosphoethyl)-thiazole + H+ -> Diphosphate + Thiamin monophosphate in the cytosol. Thiamine-phosphate diphosphorylase (EC 2.5.1.3), encoded by WP_093170272.1 or WP_093171201.1.
- ATP + Thiamin monophosphate -> ADP + Thiamine diphosphate in the cytosol. Thiamine-phosphate kinase (EC 2.7.4.16), encoded by WP_093171198.1.
- 2-Oxoglutarate + H+ + Thiamine diphosphate -> CO2 + Succinate semialdehyde-thiamin diphosphate anion in the cytosol. 2-oxoglutarate decarboxylase (EC 4.1.1.71), encoded by WP_093170029.1.
- Isochorismate + Succinate semialdehyde-thiamin diphosphate anion -> 2-Succinyl-6-hydroxy-2,4-cyclohexadiene-1-carboxylate + Pyruvate + Thiamine diphosphate in the cytosol. 2-succinyl-6-hydroxy-2,4-cyclohexadiene 1-carboxylate synthase, encoded by WP_093170029.1.
- 2-Succinyl-6-hydroxy-2,4-cyclohexadiene-1-carboxylate -> H2O + O-Succinylbenzoate in the cytosol. O-succinylbenzoate-CoA synthase (EC 4.2.1.113), encoded by WP_093168655.1.
- ATP + CoA + O-Succinylbenzoate -> AMP + Diphosphate + O-Succinylbenzoyl-CoA in the cytosol. O-succinylbenzoate-CoA ligase (EC 6.2.1.26), encoded by WP_093167717.1 or WP_093170111.1.
- H+ + O-Succinylbenzoyl-CoA -> 1,4-dihydroxy-2-napthoyl-CoA + H2O in the cytosol. 1,4-dihydroxy-2-napthoyl-CoA synthase, encoded by WP_093170028.1.
- 1,4-dihydroxy-2-napthoyl-CoA + H2O -> CoA + 1,4-Dihydroxy-2-naphthoate + H+ in the cytosol. 1,4-dihydroxy-2-napthoyl-CoA thioesterase, no gene assigned.
- O-Succinylbenzoyl-CoA -> CoA + 1,4-Dihydroxy-2-naphthoate in the cytosol. Naphthoate synthase (EC 4.1.3.36), encoded by WP_093170028.1.
- H2O + Thiamine diphosphate -> H+ + Phosphate + Thiamin monophosphate in the cytosol. Thiamin pyrophosphatase (EC 3.6.1.15), encoded by WP_093168058.1.
- L-Alanine + Pyridoxal 5'-phosphate -> Pyridoxamine 5'-phosphate + Pyruvate in the cytosol. Alanine transaminase, encoded by WP_093171412.1.
- H2O + Pyridoxamine 5'-phosphate -> Phosphate + Pyridoxamine in the cytosol. Hypothetical enyme (EC 3.1.3.74), no gene assigned.
- H2O + O2 + Pyridoxamine 5'-phosphate -> Hydrogen peroxide + Ammonium + Pyridoxal 5'-phosphate in the cytosol. Pyridoxamine 5'-phosphate oxidase (EC 1.4.3.5), encoded by WP_093174870.1.
- D-Alanine + Pyridoxal 5'-phosphate -> Pyridoxamine 5'-phosphate + Pyruvate in the cytosol. D-alanine transaminase, encoded by WP_093171412.1.
- H2O + Pyridoxal 5'-phosphate -> Phosphate + Pyridoxal in the cytosol. Pyridoxal 5-phosphate phosphatase (EC 3.1.3.74), encoded by WP_093173021.1.
- ATP + Pyridoxal -> ADP + H+ + Pyridoxal 5'-phosphate in the cytosol. Pyridoxal kinase (EC 2.7.1.35), no gene assigned.
- ATP + L-Cysteine + L-Glutamate -> ADP + Gamma-L-Glutamyl-L-cysteine + H+ + Phosphate in the cytosol. Gamma-glutamylcysteine synthetase (EC 6.3.2.2), encoded by WP_093167240.1.
- ATP + Gamma-L-Glutamyl-L-cysteine + Glycine -> ADP + Reduced glutathione + H+ + Phosphate in the cytosol. Glutathione synthetase (EC 6.3.2.3), no gene assigned.
- Formaldehyde + Reduced glutathione <-> Hydroxymethylglutathione in the cytosol. Formaldehyde glutathione ligase (spontaneous) (EC 4.4.1.22), spontaneous (no gene).
- Hydroxymethylglutathione + NAD+ <-> S-Formylglutathione + H+ + NADH in the cytosol. Formaldehyde dehydrogenase (EC 1.1.1, 1.1.1.284), encoded by WP_093176002.1.
- S-Formylglutathione + H2O -> Formate + Reduced glutathione + H+ in the cytosol. S-Formylglutathione hydralase (EC 3.1.2.12), no gene assigned.
- Oxidized glutathione + H+ + NADPH <-> 2 Reduced glutathione + NADP+ in the cytosol. Glutathione oxidoreductase (EC 1.8.1.7), no gene assigned.
- ATP + L-Glutamate + TRNA (Glu) -> AMP + L-Glutamyl-tRNA(Glu) + Diphosphate in the cytosol. Glutamyl-tRNA synthetase (EC 6.1.1.24), encoded by WP_093171181.1.
- L-Glutamyl-tRNA(Glu) + H+ + NADPH -> L-Glutamate 1-semialdehyde + NADP+ + TRNA (Glu) in the cytosol. Glutamyl-tRNA reductase (EC 1.2.1.70), encoded by WP_093168975.1.
- L-Glutamate 1-semialdehyde <-> 5-Amino-4-oxopentanoate in the cytosol. Glutamate-1-semialdehyde aminotransferase (EC 5.4.3.8), encoded by WP_093168034.1 or WP_093168985.1.
- 2 5-Amino-4-oxopentanoate -> H+ + 2 H2O + Porphobilinogen in the cytosol. Porphobilinogen synthase (EC 4.2.1.24), encoded by WP_093168981.1.
- H2O + 4 Porphobilinogen -> Hydroxymethylbilane + 4 Ammonium in the cytosol. Hydroxymethylbilane synthase (EC 4.3.1.8), encoded by WP_093168977.1.
- Hydroxymethylbilane -> H2O + Uroporphyrinogen III in the cytosol. Uroporphyrinogen-III synthase (EC 4.2.1.75), encoded by WP_093168979.1 or WP_093173073.1.
- 2 S-Adenosyl-L-methionine + Uroporphyrinogen III -> 2 S-Adenosyl-L-homocysteine + Dihydrosirohydrochlorin + H+ in the cytosol. Uroporphyrinogen methyltransferase (EC 2.1.1.107), encoded by WP_093168319.1.
- Dihydrosirohydrochlorin + NAD+ -> H+ + NADH + Sirohydrochlorin in the cytosol. Sirohydrochlorin dehydrogenase (NAD) (EC 1.3.1.76), encoded by WP_093168319.1.
- Fe2+ + Sirohydrochlorin -> 3 H+ + Siroheme in the cytosol. Sirohydrochlorin ferrochelatase (EC 4.99.1.4), encoded by WP_093168319.1.
- Dihydrosirohydrochlorin + NAD+ -> H+ + NADH + Sirohydrochlorin 2 in the cytosol. SHCHD3, encoded by WP_093168319.1.
- 4 H+ + Uroporphyrinogen III -> 4 CO2 + Coproporphyrinogen III in the cytosol. Uroporphyrinogen decarboxylase (uroporphyrinogen III) (EC 4.1.1.37), encoded by WP_093171395.1.
- Coproporphyrinogen III + 2 H+ + O2 -> 2 CO2 + 2 H2O + Protoporphyrinogen IX in the cytosol. Coproporphyrinogen oxidase (O2 required) (EC 1.3.3.3), encoded by WP_093167837.1 or WP_093170129.1.
- 1.5 O2 + Protoporphyrinogen IX -> 3 H2O + Protoporphyrin in the cytosol. Protoporphyrinogen oxidase (aerobic) (EC 1.3.3.4), encoded by WP_093171397.1.
- Fe2+ + Protoporphyrin -> 2 H+ + Protoheme in the cytosol. Ferrochelatase (EC 4.99.1.1), encoded by WP_093171343.1.
- 2 S-Adenosyl-L-methionine + Coproporphyrinogen III -> 2 CO2 + 2 5'-Deoxyadenosine + 2 L-Methionine + Protoporphyrinogen IX in the cytosol. Oxygen Independent coproporphyrinogen-III oxidase (EC 1.3.99.22), encoded by WP_093170129.1.
- 5'-Deoxyadenosine + H2O -> 5'-deoxyribose + Adenine in the cytosol. 5'-deoxyadenosine nuclosidase, no gene assigned.
- L-Glutamate + 2-Oxo-3-hydroxy-4-phosphobutanoate <-> 2-Oxoglutarate + O-Phospho-4-hydroxy-L-threonine in the cytosol. O-Phospho-4-hydroxy-L-threonine:2-oxoglutarate aminotransferase (EC 2.6.1.52), encoded by WP_093174865.1.
- H2O + O-Phospho-4-hydroxy-L-threonine -> 4-Hydroxy-L-threonine + Phosphate in the cytosol. 4-Hydroxy-L-threonine synthase (EC 4.2.3.1), encoded by WP_093169422.1.
- 4-Hydroxy-L-threonine + ATP -> ADP + H+ + O-Phospho-4-hydroxy-L-threonine in the cytosol. 4-Hydroxy-L-threonine kinase (EC 2.7.1), no gene assigned.
- 2-Demethylmenaquinol 8 + S-Adenosyl-L-methionine -> S-Adenosyl-L-homocysteine + H+ + Menaquinol 8 in the cytosol. S-adenosylmethione:2-demthylmenaquinole methyltransferase (menaquinone 8) (EC 2.1.1.163), encoded by WP_093174228.1 or WP_093174562.1.
- 5-amino-1-(5-phospho-D-ribosyl)imidazole + H2O + NAD+ -> 4-Amino-2-methyl-5-phosphomethylpyrimidine + 2 Formate + 3 H+ + NADH in the cytosol. 4-amino-2-methyl-5-phosphomethylpyrimidine synthetase, encoded by WP_093170016.1.
- 4-Amino-2-methyl-5-phosphomethylpyrimidine + ATP -> 2-Methyl-4-amino-5-hydroxymethylpyrimidine diphosphate + ADP in the cytosol. Phosphomethylpyrimidine kinase (EC 2.7.4.7), encoded by WP_093171201.1.
- 2-Methyl-4-amino-5-hydroxymethylpyrimidine diphosphate + H2O -> 4-Amino-2-methyl-5-phosphomethylpyrimidine + H+ + Phosphate in the cytosol. 2-Methyl-4-amino-5-hydroxymethylpyrimidine diphosphatase, encoded by WP_093168058.1.
- 5-Amino-6-(5'-phosphoribosylamino)uracil + H+ + NADPH -> 5-Amino-6-(5'-phosphoribitylamino)uracil + NADP+ in the cytosol. 5-amino-6-(5-phosphoribosylamino)uracil reductase (EC 1.1.1.193), encoded by WP_093168537.1 or WP_093171401.1.
- 5-Amino-6-(5'-phosphoribitylamino)uracil + H2O -> 4-(1-D-Ribitylamino)-5-aminouracil + Phosphate in the cytosol. Pyrimidine phosphatase (EC 3.1.3.-), no gene assigned.
- 4-(1-D-Ribitylamino)-5-aminouracil + 3,4-dihydroxy-2-butanone 4-phosphate -> 6,7-Dimethyl-8-(1-D-ribityl)lumazine + 2 H2O + Phosphate in the cytosol. Riboflavin synthase (EC 2.5.1.78), encoded by WP_093170237.1 and WP_093170239.1.
- 2 6,7-Dimethyl-8-(1-D-ribityl)lumazine -> 4-(1-D-Ribitylamino)-5-aminouracil + Riboflavin in the cytosol. Riboflavin synthase (EC 2.5.1.9), encoded by WP_093170237.1 and WP_093170239.1.
- ATP + Riboflavin -> ADP + FMN + H+ in the cytosol. Riboflavin kinase (EC 2.7.1.26), encoded by WP_093168127.1 or WP_093173183.1.
- ATP + FMN + H+ -> FAD + Diphosphate in the cytosol. FMN adenylyltransferase (EC 2.7.7.2), encoded by WP_093168127.1.
- FMN + H+ + NADH -> Reduced FMN + NAD+ in the cytosol. FMN reductase (EC 1.5.1.42), encoded by WP_093170416.1 or WP_093173145.1 or WP_093173396.1.
- FMN + H+ + NADPH -> Reduced FMN + NADP+ in the cytosol. FMN reductase (EC 1.5.1.39), encoded by WP_093173145.1 or WP_093173396.1.
- L-Aspartate + H+ -> Beta-Alanine + CO2 in the cytosol. Aspartate 1-decarboxylase (EC 4.1.1.15), encoded by WP_093171710.1 or WP_093172738.1.
- Beta-Alanine + ATP + (R)-Pantoate -> AMP + H+ + (R)-Pantothenate + Diphosphate in the cytosol. Pantothenate synthase (EC 6.3.2.1), encoded by WP_093172740.1.
- ATP + (R)-Pantothenate -> D-4'-Phosphopantothenate + ADP + H+ in the cytosol. Pantothenate kinase (EC 2.7.1.33), encoded by WP_093171731.1 or WP_093172734.1.
- D-4'-Phosphopantothenate + CTP + L-Cysteine -> N-((R)-4-Phosphopantothenoyl)-L-cysteine + CMP + H+ + Diphosphate in the cytosol. Phosphopantothenate-cysteine ligase (EC 6.3.2.5), encoded by WP_093170248.1 or WP_093171444.1 or WP_093175487.1.
- N-((R)-4-Phosphopantothenoyl)-L-cysteine + H+ -> CO2 + Pantetheine 4'-phosphate in the cytosol. Phosphopantothenoylcysteine decarboxylase (EC 4.1.1.36), encoded by WP_093170248.1 or WP_093170825.1 or WP_093171444.1 or WP_093175487.1.
- ATP + H+ + Pantetheine 4'-phosphate -> Dephospho-CoA + Diphosphate in the cytosol. Pantetheine-phosphate adenylyltransferase (EC 2.7.7.3), encoded by WP_093171207.1.
- ATP + Dephospho-CoA -> ADP + CoA + H+ in the cytosol. Dephospho-CoA kinase (EC 2.7.1.24), encoded by WP_093167513.1.
- L-Aspartate + Fumarate -> H+ + Iminoaspartate + Succinate in the cytosol. L-aspartate oxidase (EC 1.5.99), encoded by WP_093172736.1.
- Dihydroxyacetone phosphate + Iminoaspartate -> 2 H2O + Phosphate + Quinolinate in the cytosol. Quinolinate synthase (EC 2.5.1.72), encoded by WP_093174620.1.
- 2 H+ + 5-Phospho-alpha-D-ribose 1-diphosphate + Quinolinate -> CO2 + Nicotinate D-ribonucleotide + Diphosphate in the cytosol. Nicotinate-nucleotide diphosphorylase (carboxylating) (EC 2.4.2.19), no gene assigned.
- Dethiobiotin + 2 Sulfur <-> Biotin + Hydrogen sulfide in the cytosol. Biotin synthase (EC 2.8.1.6), encoded by WP_093169953.1.
- ATP + Cobinamide + H+ <-> Adenosyl cobinamide + Inorganic triphosphate in the cytosol. Cobinamide adenyltransferase (EC 2.5.1.17), encoded by WP_093174291.1.
- ATP + Cob(I)alamin + H+ <-> Adenosylcobalamin + Inorganic triphosphate in the cytosol. Cob(I)alamin adenosyltransferase (EC 2.5.1.17), encoded by WP_093174291.1.
- ATP + Cobinamide + H2O -> Adenosyl cobinamide + Phosphate + Diphosphate in the cytosol. Cobinamide adenyltransferase, no gene assigned.
- ATP + Cob(I)alamin + H2O -> Adenosylcobalamin + Phosphate + Diphosphate in the cytosol. Cob(I)alamin adenosyltransferase (EC 2.5.1.17), no gene assigned.
- D-Ribulose 5-phosphate -> 3,4-dihydroxy-2-butanone 4-phosphate + Formate + H+ in the cytosol. 3,4-Dihydroxy-2-butanone-4-phosphate synthase (EC 4.1.99.12), no gene assigned.
- D-Erythrose 4-phosphate + H2O + NAD+ <-> 4-Phospho-D-erythronate + 2 H+ + NADH in the cytosol. Erythrose 4-phosphate dehydrogenase (EC 1.2.1.72), no gene assigned.
- 4-Phospho-D-erythronate + NAD+ <-> H+ + NADH + 2-Oxo-3-hydroxy-4-phosphobutanoate in the cytosol. Erythronate 4-phosphate (4per) dehydrogenase (EC 1.1.1.290), no gene assigned.
- Reduced glutathione + H2O -> Cys-Gly + L-Glutamate in the periplasm. Glutathione hydralase (periplasmic) (EC 3.4.19, 3.4.19.13), encoded by WP_093169899.1.
- GTP + H2O -> 2-Amino-4-hydroxy-6-(erythro-1,2,3-trihydroxypropyl)dihydropteridine triphosphate + Formate + H+ in the cytosol. GTP cyclohydrolase I (EC 3.5.4.16), encoded by WP_093172767.1.
- 2-Amino-4-hydroxy-6-(erythro-1,2,3-trihydroxypropyl)dihydropteridine triphosphate + H2O -> Dihydroneopterin monophosphate + H+ + Diphosphate in the cytosol. Dihydroneopterin triphosphate pyrophosphatase (EC 3.6.1.67), encoded by WP_093167509.1 or WP_093168583.1 or WP_093169927.1 or WP_093170395.1.
- Dihydroneopterin monophosphate + H2O -> Dihydroneopterin + Phosphate in the cytosol. Dihydroneopterin monophosphate dephosphorylase (EC 3.6.1.-), encoded by WP_093168583.1 or WP_093168856.1.
- Dihydroneopterin <-> 6-hydroxymethyl dihydropterin + Glycolaldehyde in the cytosol. Dihydroneopterin aldolase reversible (EC 4.1.2.25), encoded by WP_093172871.1.
- 6-hydroxymethyl dihydropterin + ATP -> 6-hydroxymethyl-dihydropterin pyrophosphate + AMP + H+ in the cytosol. 6-hydroxymethyl-dihydropterin pyrophosphokinase (EC 2.7.6.3), encoded by WP_093172761.1.
- ATP + GTP -> AMP + Guanosine 3'-diphosphate 5'-triphosphate + H+ in the cytosol. GTP diphosphokinase (EC 2.7.6.5), encoded by WP_093174685.1.
- Guanosine 3'-diphosphate 5'-triphosphate + H2O -> GTP + Diphosphate in the cytosol. Guanosine 3'-diphosphate 5'-triphosphate 3'-diphosphatase (EC 3.1.7.2), encoded by WP_093171087.1.
- Guanosine 3'-diphosphate 5'-triphosphate + H2O -> H+ + Phosphate + Guanosine 3',5'-bis(diphosphate) in the cytosol. Guanosine-5'-triphosphate,3'-diphosphate diphosphatase (EC 3.6.1.40), encoded by WP_093171091.1.
- H2O + Guanosine 3',5'-bis(diphosphate) -> GDP + Diphosphate in the cytosol. Guanosine-3',5'-bis(diphosphate) 3'-diphosphatase (EC 3.1.7.2), encoded by WP_093171087.1.
- 4-Amino-5-hydroxymethyl-2-methylpyrimidine + ATP -> 4-Amino-2-methyl-5-phosphomethylpyrimidine + ADP + H+ in the cytosol. Hydroxymethylpyrimidine kinase (ATP) (EC 2.7.1.49), encoded by WP_093171201.1.
- Chorismate <-> Isochorismate in the cytosol. Isochorismate synthase (EC 5.4.4.2), encoded by WP_093170033.1 or WP_093174033.1.
- H2O + Isochorismate -> 2,3-Dihydro-2,3-dihydroxybenzoate + Pyruvate in the cytosol. Isochorismatase (EC 3.3.2.1), encoded by WP_093174089.1.
- 2,3-Dihydro-2,3-dihydroxybenzoate + NAD+ <-> 2,3-Dihydroxybenzoate + H+ + NADH in the cytosol. 2,3-dihydro-2,3-dihydroxybenzoate dehydrogenase (EC 1.3.1.28), encoded by WP_093170845.1 or WP_093174031.1.
- 2,3-Dihydroxybenzoate + ATP + H+ -> (2,3-Dihydroxybenzoyl)adenylate + Diphosphate in the cytosol. 2,3-dihydroxybenzoate adenylate synthase (EC 2.7.7.58), encoded by WP_093174035.1.
- 3 (2,3-Dihydroxybenzoyl)adenylate + 3 L-seryl-AMP -> 6 AMP + Enterochelin + 9 H+ in the cytosol. Enterochelin synthase, encoded by WP_093167969.1 or WP_093175071.1.
- H+ + Octanoyl-ACP (n-C8:0ACP) -> Acyl carrier protein + Octanoate (protein bound) in the cytosol. Lipoyl(octanoyl) transferase, encoded by WP_093169293.1.
- [4Fe-4S] iron-sulfur cluster + 2 S-Adenosyl-L-methionine + H+ + NAD+ + Octanoate (protein bound) -> [2Fe-2S] iron-sulfur cluster + 2 5'-Deoxyadenosine + 2 Fe2+ + Lipoate (protein bound) + 2 L-Methionine + NADH in the cytosol. Lipoate synthase, encoded by WP_093174566.1.
- [2Fe-2S] iron-sulfur cluster + S-Adenosyl-L-methionine + Dethiobiotin -> [2Fe-1S] desulfurated iron-sulfur cluster + Biotin + 5'-Deoxyadenosine + H+ + L-Methionine in the cytosol. Biotin synthase, no gene assigned.
- [2Fe-1S] desulfurated iron-sulfur cluster + IscS with bound sulfur + IscU scaffold protein -> 4 H+ + IscS sulfur acceptor protein + IscU with bound [2Fe-2S] cluster in the cytosol. ISC [2Fe-2S] regeneration, encoded by WP_093169996.1 and WP_093172667.1.
- L-Cysteine + IscS sulfur acceptor protein -> L-Alanine + IscS with bound sulfur in the cytosol. ISC Cysteine desulfuration, encoded by WP_093172667.1 or WP_093176362.1.
- FADH2 + 2 Fe2+ + 2 IscS with bound sulfur + IscU with bound [2Fe-2S] cluster -> FAD + 6 H+ + 2 IscS sulfur acceptor protein + IscU with two bound [2Fe-2S] clusters in the cytosol. ISC [2Fe-2S] Synthesis II, encoded by WP_093169996.1 and WP_093172667.1.
- FADH2 + 2 H+ + IscU with two bound [2Fe-2S] clusters -> FAD + IscU with bound [4Fe-4S] cluster in the cytosol. ISC [4Fe-4S] Reduction, encoded by WP_093169996.1 and WP_093172667.1.
- 4 H+ + IscU with bound [4Fe-4S] cluster -> [4Fe-4S] iron-sulfur cluster + IscU scaffold protein in the cytosol. ISC [4Fe-4S] Transfer, encoded by WP_093169996.1 and WP_093172667.1.
- 4 H+ + IscU with bound [2Fe-2S] cluster -> [2Fe-2S] iron-sulfur cluster + IscU scaffold protein in the cytosol. ISC [2Fe-2S] Transfer, encoded by WP_093169996.1 and WP_093172667.1.
- 3-Methyl-2-oxobutanoate + H2O + 5,10-Methylenetetrahydrofolate -> 2-Dehydropantoate + 5,6,7,8-Tetrahydrofolate in the cytosol. 3-methyl-2-oxobutanoate hydroxymethyltransferase (EC 2.1.2.11), encoded by WP_093168062.1.
- 2-Dehydropantoate + H+ + NADPH -> NADP+ + (R)-Pantoate in the cytosol. 2-dehydropantoate 2-reductase (EC 1.1.1.169), encoded by WP_093171314.1.
- H2O + NAD+ -> AMP + 2 H+ + NMN in the cytosol. NAD diphosphatase (EC 3.6.1.9), encoded by WP_093170479.1 or WP_093172677.1.
- ATP + H+ + NMN -> NAD+ + Diphosphate in the cytosol. Nicotinamide-nucleotide adenylyltransferase (EC 2.7.7.18), encoded by WP_093176169.1.
- ATP + NAD+ -> ADP + H+ + NADP+ in the cytosol. NAD kinase (EC 2.7.1.23), encoded by WP_093169944.1.
- H2O + NAD+ -> ADPribose + H+ + Nicotinamide in the cytosol. NAD nucleosidase (EC 3.5.1.-), no gene assigned.
- H2O + Nicotinamide -> Nicotinate + Ammonium in the cytosol. Nicotinamidase (EC 3.5.1.19), encoded by WP_093169531.1 or WP_093170269.1.
- ATP + H2O + Nicotinate + 5-Phospho-alpha-D-ribose 1-diphosphate -> ADP + Nicotinate D-ribonucleotide + Phosphate + Diphosphate in the cytosol. Nicotinic acid mononucleotide pyrophosphorylase (EC 6.3.4.21), encoded by WP_093169681.1.
- ATP + Deamino-NAD+ + Ammonium -> AMP + H+ + NAD+ + Diphosphate in the cytosol. NAD synthase (nh3) (EC 6.3.1.5), encoded by WP_093168199.1.
- ATP + H+ + L-Serine <-> Diphosphate + L-seryl-AMP in the cytosol. (L-seryl)adenylate synthase, encoded by WP_093170862.1 or WP_093173492.1 or WP_093173494.1.

Genes: WP_093168058.1, WP_093169422.1, WP_093170819.1, WP_093172983.1, WP_093171412.1, WP_093174228.1, WP_093174562.1, WP_093170412.1, WP_093170016.1, WP_093168537.1, WP_093171401.1, WP_093171710.1, WP_093172738.1, WP_093172736.1, WP_093169953.1, WP_093174291.1, WP_093171062.1, WP_093167837.1, WP_093170129.1, WP_093170845.1, WP_093174031.1, WP_093174035.1, WP_093170285.1, WP_093175150.1, WP_093175153.1, WP_093167669.1, WP_093170028.1, WP_093172871.1, WP_093171905.1, WP_093172765.1, WP_093169035.1, WP_093170271.1, WP_093171305.1, WP_093170160.1, WP_093170386.1, WP_093171306.1, WP_093168583.1, WP_093168856.1, WP_093167509.1, WP_093169927.1, WP_093170395.1, WP_093167513.1, WP_093171314.1, WP_093167590.1, WP_093171326.1, WP_093171385.1, WP_093167969.1, WP_093175071.1, WP_093176002.1, WP_093171343.1, WP_093168127.1, WP_093170416.1, WP_093173145.1, WP_093173396.1, WP_093168034.1, WP_093168985.1, WP_093171087.1, WP_093167240.1, WP_093168975.1, WP_093171181.1, WP_093170368.1, WP_093174232.1, WP_093169899.1, WP_093172767.1, WP_093171091.1, WP_093174685.1, WP_093168977.1, WP_093171201.1, WP_093172761.1, WP_093169996.1, WP_093172667.1, WP_093170033.1, WP_093174033.1, WP_093174089.1, WP_093176362.1, WP_093172418.1, WP_093169293.1, WP_093174566.1, WP_093167592.1, WP_093175388.1, WP_093169829.1, WP_093168062.1, WP_093170479.1, WP_093172677.1, WP_093169944.1, WP_093168199.1, WP_093169681.1, WP_093176169.1, WP_093169531.1, WP_093170269.1, WP_093168249.1, WP_093174865.1, WP_093170029.1, WP_093172740.1, WP_093171731.1, WP_093172734.1, WP_093168981.1, WP_093170248.1, WP_093170825.1, WP_093171444.1, WP_093175487.1, WP_093171397.1, WP_093171207.1, WP_093174870.1, WP_093173021.1, WP_093174620.1, WP_093173183.1, WP_093170237.1, WP_093170239.1, WP_093170862.1, WP_093173492.1, WP_093173494.1, WP_093168319.1, WP_093167717.1, WP_093170111.1, WP_093168655.1, WP_093170275.1, WP_093170277.1, WP_093170291.1, WP_093170489.1, WP_093171198.1, WP_093170272.1, WP_093168979.1, WP_093173073.1, WP_093171395.1

Subsystem: Cofactor and Prosthetic Group Biosynthesis